Organism: Brassica oleracea
Source: MapMan bin assignment (PLAZA 5.0)

Genes assigned to this bin (8):
BolC1t00478H, BolC1t00766H, BolC1t01007H, BolC3t20936H, BolC5t31108H, BolC5t31115H, BolC7t46304H, BolC8t50495H

MapMan bin: Protein biosynthesis > aminoacyl-tRNA synthetase activities > aspartate-tRNA ligase
Identifier: 17.2.4
Parent bin: Protein biosynthesis > aminoacyl-tRNA synthetase activities
